Methylamine degradation in Pedobacter africanus

Class: One-carbon metabolism. Proteins placed by automatic annotation (unreviewed entries).

Other members. Genes: SAMN04488524_0035 (A0A1W1YMK4), SAMN04488524_1804 (A0A1W2B0J9)
